Response to Aluminum stress

Organism: Camelina sativa
Source: Plant Reactome R-CST-9639136; GO: response to aluminum ion (GO:0010044)

Inferred computationally, by protein orthology, from the curated rice pathway; names of forms and residue numbers follow that pathway's proteins.

Part of: Response to heavy metals

Steps (the source gives no order):

Step 1: Efflux of UDP-Glucose
Equation: UDP-Glc [cytosol] → UDP-Glc [extracellular region]
Enzyme or catalyst: STAR1:STAR2 [plasma membrane], UDP-glucose transmembrane transporter activity
Where:
  UDP-Glc = UDP-alpha-D-glucose(2-)
  STAR1:STAR2 = complex of Homologues of STAR1, Homologues of STAR2
  Homologues of STAR1 = any of Csa07g033740, Csa16g028170
  Homologues of STAR2 = any of LOC104792522, LOC104785777, LOC104782158

Step 2: Influx of Mg++
Equation: Mg2+ [extracellular region] → Mg2+ [cytosol]
Enzyme or catalyst: Homologues of MGT1 [plasma membrane], magnesium ion transmembrane transporter activity
Where:
  Homologues of MGT1 = any of Csa15g027600, Csa01g022670, LOC104765836

Step 3: Sequesteration of Al
Equation: Al3+ [cytosol] → Al3+ [plant-type vacuole lumen]
Enzyme or catalyst: Homologues of ALS1 [plant-type vacuole membrane], ABC-type transporter activity
Where:
  Al3+ = aluminium(3+)
  Homologues of ALS1 = any of LOC104719566, LOC104724268, LOC104732935

Step 4: Efflux of citrate
Equation: CIT [cytosol] → CIT [extracellular region]
Enzyme or catalyst: Homologues of FRDL2 [plasma membrane], citrate transmembrane transporter activity
Where:
  CIT = citrate(3-)
  Homologues of FRDL2 = any of Csa03g058190, LOC104741933, LOC104764533, LOC104744999, Csa14g059570, LOC104758439

Members (17): Csa01g022670, Csa03g058190, Csa07g033740, Csa14g059570, Csa15g027600, Csa16g028170, LOC104719566, LOC104724268, LOC104732935, LOC104741933, LOC104744999, LOC104758439, LOC104764533, LOC104765836, LOC104782158, LOC104785777, LOC104792522